Protein neddylation in Trachipleistophora hominis

Class: Protein modification. Proteins placed by automatic annotation (unreviewed entries).

Other members. Genes: THOM_2535 (L7JTG8)
